A KEGG organism pathway
Organism: Bacillus stercoris (Prokaryotes > Bacteria > Bacilli > Bacillus)
Genes are placed on KEGG's reference pathway by orthology. The organism may not use every step.

## Reactions
  2-Oxo-3-hydroxy-4-phosphobutanoate <=> O-Phospho-4-hydroxy-L-threonine. O-Phospho-4-hydroxy-L-threonine + 2-Oxoglutarate <=> 2-Oxo-3-hydroxy-4-phosphobutanoate + L-Glutamate (R05085, EC 2.6.1.52). Catalysed by phosphoserine aminotransferase: serC (QI003_05465).
  D-Ribose 5-phosphate + D-Glyceraldehyde 3-phosphate + L-Glutamine => Pyridoxal phosphate. D-Ribose 5-phosphate + D-Glyceraldehyde 3-phosphate + L-Glutamine <=> Pyridoxal phosphate + L-Glutamate + 3 H2O + Orthophosphate (R10089, EC 4.3.3.6). Catalysed by pyridoxal 5'-phosphate synthase pdxS subunit: pdxS (QI003_00080); pyridoxal 5'-phosphate synthase pdxT subunit: pdxT (QI003_00085).
  O-Phospho-4-hydroxy-L-threonine => 4-Hydroxy-L-threonine. O-Phospho-4-hydroxy-L-threonine + H2O <=> 4-Hydroxy-L-threonine + Orthophosphate (R05086, EC 4.2.3.1). Catalysed by threonine synthase: thrC (QI003_19490).
  Pyridoxal => Pyridoxal phosphate. ATP + Pyridoxal <=> ADP + Pyridoxal phosphate (R00174, EC 2.7.1.35). Catalysed by pyridoxine kinase: pdxK (QI003_22500).
  Pyridoxine => Pyridoxine phosphate. ATP + Pyridoxine <=> ADP + Pyridoxine phosphate (R01909, EC 2.7.1.35). Catalysed by pyridoxine kinase: pdxK.
  Pyridoxamine => Pyridoxamine phosphate. ATP + Pyridoxamine <=> ADP + Pyridoxamine phosphate (R02493, EC 2.7.1.35). Catalysed by pyridoxine kinase: pdxK.

This pathway is Vitamin B6 metabolism - Bacillus stercoris.
KEGG pathway bstr00750
Class: Metabolism > Metabolism of cofactors and vitamins

## Modules complete in this genome
  Pyridoxal phosphate biosynthesis, R5P + glyceraldehyde-3P + glutamine => pyridoxal-P (M00916)
